EMBL GEMs Moritella viscosa: Transport, Outer Membrane
Organism: Moritella viscosa
39 reactions and 22 genes.
The model file names no subsystems; reactions are grouped by the subsystem or pathway that their identifiers have in BiGG, VMH, KEGG or MetaCyc, so a group may be only a fragment of its pathway.

1. 1,4-alpha-D-glucan transport via diffusion (extracellular to periplasm) irreversible (14GLUCANtexi), EC 2.4.1.161
   1,4-alpha-D-glucan [extracellular space] → 1,4-alpha-D-glucan [periplasm]
   Genes: WP_045112623.1

2. 3-methylbutanoic acid transport via diffusion (extracellular to periplasm) (3MBtex)
   3-Methylbutanoic acid [extracellular space] ⇌ 3-Methylbutanoic acid [periplasm]
   Genes: BT797_RS12130 [WP_045112053_1] or BT797_RS16525 [WP_052678356_1]

3. Adenosine transport via diffusion (extracellular to periplasm) (ADNtex)
   Adenosine [extracellular space] ⇌ Adenosine [periplasm]
   Genes: WP_045111705.1 or WP_045111706.1

4. Arsenate transporter (extracellular to periplasm) (ASO4tex)
   Arsenate [extracellular space] ⇌ Arsenate [periplasm]
   Genes: BT797_RS12130 [WP_045112053_1] or BT797_RS16525 [WP_052678356_1]

5. Chloramphenicol transport via TolC system (CMtpp)
   Chloramphenicol [periplasm] + H+ [periplasm] → H+ [cytosol] + Chloramphenicol [extracellular space]
   Genes: WP_045109854.1 and WP_045109855.1 and WP_045112019.1

6. Deoxyadenosine transport via diffusion (extracellular to periplasm) (DADNtex)
   Deoxyadenosine [extracellular space] ⇌ Deoxyadenosine [periplasm]
   Genes: WP_045111705.1 or WP_045111706.1

7. Deoxycytidine transport via diffusion (extracellular to periplasm) (DCYTtex)
   Deoxycytidine [extracellular space] ⇌ Deoxycytidine [periplasm]
   Genes: WP_045111705.1 or WP_045111706.1

8. Fatty acid (dodecanoate) transport via facilitated irreversible diffusion (extracellular to periplasm) (DDCAtexi)
   Dodecanoate (n-C12:0) [extracellular space] → Dodecanoate (n-C12:0) [periplasm]
   Genes: WP_045108846.1 or WP_045109709.1

9. Doxorubicin transport via TolC system (DOXRBCNtpp)
   Doxorubicin [periplasm] + H+ [periplasm] → H+ [cytosol] + Doxorubicin [extracellular space]
   Genes: WP_045109854.1 and WP_045109855.1 and WP_045112019.1

10. Deoxyuridine transport via diffusion (extracellular to periplasm) (DURItex)
   Deoxyuridine [extracellular space] ⇌ Deoxyuridine [periplasm]
   Genes: WP_045111705.1 or WP_045111706.1

11. Ferric-dicitrate transport via ton system (extracellular) (FE3DCITtonex)
   Fe(III)dicitrate [extracellular space] + H+ [periplasm] → H+ [cytosol] + Fe(III)dicitrate [periplasm]
   Genes: BT797_RS15285 [WP_045108761_1] and WP_045109890.1 and WP_045111376.1 and exbB [WP_082276036_1]

12. Fe-enterobactin transport via ton system (extracellular) (FEENTERtonex)
   Fe-enterobactin [extracellular space] + H+ [periplasm] → H+ [cytosol] + Fe-enterobactin [periplasm]
   Genes: (WP_045109890.1 and WP_045111376.1 and exbB [WP_082276036_1]) or (BT797_RS22695 [WP_045109486_1] and WP_045111376.1 and WP_045111897.1 and exbB [WP_082276036_1])

13. Fusidic acid transport via TolC system (FUSAtpp)
   Fusidic acid [periplasm] + H+ [periplasm] → H+ [cytosol] + Fusidic acid [extracellular space]
   Genes: WP_045109854.1 and WP_045109855.1 and WP_045112019.1

14. Guanine transport via diffusion (extracellular to periplasm) (GUAtex)
   Guanine [extracellular space] ⇌ Guanine [periplasm]
   Genes: WP_045111705.1 or WP_045111706.1 or BT797_RS12130 [WP_045112053_1] or BT797_RS16525 [WP_052678356_1]

15. Hexadecanoate transport via facilitated irreversible diffusion (extracellular to periplasm) (HDCAtexi)
   Hexadecanoate (n-C16:0) [extracellular space] → Hexadecanoate (n-C16:0) [periplasm]
   Genes: WP_045108846.1 or WP_045109709.1

16. Hexadecenoate transport via facilitated irreversible diffusion (extracellular to periplasm) (HDCEAtexi)
   Hexadecenoate (n-C16:1) [extracellular space] → Hexadecenoate (n-C16:1) [periplasm]
   Genes: WP_045108846.1 or WP_045109709.1

17. 4-hydroxyphenylacetate transport via diffusion (extracellular to periplasm) (HPAtex)
   4-Hydroxyphenylacetate [extracellular space] ⇌ 4-Hydroxyphenylacetate [periplasm]
   Genes: WP_045109701.1 or WP_045111554.1

18. Isobutyrate transport via diffusion (extracellular to periplasm) (IBTtex)
   Isobutyrate [extracellular space] ⇌ Isobutyrate [periplasm]
   Genes: BT797_RS12130 [WP_045112053_1] or BT797_RS16525 [WP_052678356_1]

19. Inosine transport via diffusion (extracellular to periplasm) (INStex)
   Inosine [extracellular space] ⇌ Inosine [periplasm]
   Genes: WP_045111705.1 or WP_045111706.1

20. Maltohexaose transport via diffusion (extracellular to periplasm) irreversible (MALTHXtexi)
   Maltohexaose [extracellular space] → Maltohexaose [periplasm]
   Genes: WP_045112623.1

21. MaltopentaoseMaltotriose transport via diffusion (extracellular to periplasm) irreversible (MALTPTtexi)
   Maltopentaose [extracellular space] → Maltopentaose [periplasm]
   Genes: WP_045112623.1

22. MaltoseMaltotriose transport via diffusion (extracellular to periplasm) irreversible (MALTtexi)
   Maltose [extracellular space] → Maltose [periplasm]
   Genes: WP_045112623.1

23. Maltotriose transport via diffusion (extracellular to periplasm) irreversible (MALTTRtexi)
   Maltotriose [extracellular space] → Maltotriose [periplasm]
   Genes: WP_045112623.1

24. MaltotetraoseMaltotriose transport via diffusion (extracellular to periplasm) irreversible (MALTTTRtexi)
   Maltotetraose [extracellular space] → Maltotetraose [periplasm]
   Genes: WP_045112623.1

25. Minocycline transport via TolC system (MINCYCtpp)
   H+ [periplasm] + Minocycline [periplasm] → H+ [cytosol] + Minocycline [extracellular space]
   Genes: WP_045109854.1 and WP_045109855.1 and WP_045112019.1

26. Octadecanoate transport via facilitated irreversible diffusion (extracellular to periplasm) (OCDCAtexi)
   Octadecanoate (n-C18:0) [extracellular space] → Octadecanoate (n-C18:0) [periplasm]
   Genes: WP_045108846.1 or WP_045109709.1

27. Octadecenoate (n-C18:1) transport via facilitated irreversible diffusion (extracellular to periplasm) (OCDCEAtexi)
   Octadecenoate (n-C18:1) [extracellular space] → Octadecenoate (n-C18:1) [periplasm]
   Genes: WP_045108846.1 or WP_045109709.1

28. Oxalate:Formate antiporter (extracellular to periplasm) (OXFOtex)
   Oxalate [extracellular space] ⇌ Oxalate [periplasm]
   Genes: BT797_RS12130 [WP_045112053_1] or BT797_RS16525 [WP_052678356_1]

29. Protoheme transport irreversible out via diffusion (periplasm to extracellular) (PHEMEtiex)
   Protoheme [periplasm] → Protoheme [extracellular space]

30. Salmochelin S4 Fe III transport via ton system extracellular (SALCHS4FEtonex)
   H+ [periplasm] + Salmochelin-S4-Fe-III [extracellular space] → H+ [cytosol] + Salmochelin-S4-Fe-III [periplasm]
   Genes: (WP_045109277.1 and WP_045111376.1 and WP_045111897.1 and exbB [WP_082276036_1]) or (WP_045109361.1 and WP_045111376.1 and WP_045111897.1 and exbB [WP_082276036_1]) or (BT797_RS22695 [WP_045109486_1] and WP_045111376.1 and WP_045111897.1 and exbB [WP_082276036_1]) or (WP_045111376.1 and WP_045111897.1 and WP_052678282.1 and exbB [WP_082276036_1]) or (WP_045111376.1 and WP_045111897.1 and exbB [WP_082276036_1] and WP_082276082.1)

31. Toluene  outer membrane porin transport (TOLtex)
   Toluene [extracellular space] ⇌ Toluene [periplasm]
   Genes: BT797_RS12130 [WP_045112053_1] or BT797_RS16525 [WP_052678356_1]

32. Tetradecanoate transport via facilitated irreversible diffusion (extracellular to periplasm) (TTDCAtexi)
   Tetradecanoate (n-C14:0) [extracellular space] → Tetradecanoate (n-C14:0) [periplasm]
   Genes: WP_045108846.1 or WP_045109709.1

33. Tetradecenoate transport via facilitated irreversible diffusion (extracellular to periplasm) (TTDCEAtexi)
   Tetradecenoate (n-C14:1) [extracellular space] → Tetradecenoate (n-C14:1) [periplasm]
   Genes: WP_045108846.1 or WP_045109709.1

34. Tetracycline transport via TolC system (TTRCYCtpp)
   H+ [periplasm] + Tetracycline [periplasm] → H+ [cytosol] + Tetracycline [extracellular space]
   Genes: WP_045109854.1 and WP_045109855.1 and WP_045112019.1

35. Uridine transport via diffusion (extracellular to periplasm) (URItex)
   Uridine [extracellular space] ⇌ Uridine [periplasm]
   Genes: WP_045111705.1 or WP_045111706.1

36. Novobiocin transport via diffusion (extracellular to periplasm) (NOVBCNtex)
   Novobiocin [extracellular space] ⇌ Novobiocin [periplasm]
   Genes: none (spontaneous)

37. Novobiocin transport via TolC system (NOVBCNtpp)
   H+ [periplasm] + Novobiocin [periplasm] → H+ [cytosol] + Novobiocin [extracellular space]
   Genes: WP_045109854.1 and WP_045109855.1 and WP_045112019.1

38. Rifampin transport via diffusion (extracellular to periplasm) (RFAMPtex)
   Rifampin [extracellular space] ⇌ Rifampin [periplasm]
   Genes: none (spontaneous)

39. Rifampin transport via TolC system (RFAMPtpp)
   H+ [periplasm] + Rifampin [periplasm] → H+ [cytosol] + Rifampin [extracellular space]
   Genes: WP_045109854.1 and WP_045109855.1 and WP_045112019.1